Organism: Physcomitrium patens
Source: MapMan bin assignment (MapMan store resource 542)

Genes assigned to this bin (9):
pp3c14_9810v3.1, pp3c23_6310v3.1, pp3c11_11810v3.1, pp3c23_12740v3.1, pp3c20_19150v3.1, pp3c15_10450v3.1, pp3c24_3720v3.1, pp3c9_8990v3.1, pp3c27_2580v3.1

MapMan bin: Chromatin organisation > DNA methylation > RNA-directed DNA methylation (RdDM) pathway > auxiliary factor (MORC)
Identifier: 12.5.1.2
Parent bin: Chromatin organisation > DNA methylation > RNA-directed DNA methylation (RdDM) pathway
